Metabolic network seed_Seed272560_3 of Burkholderia pseudomallei (strain K96243): one group of reactions.

- (R)-S-Lactoylglutathione methylglyoxal-lyase (isomerizing) (rxn01834): (R)-S-lactoylglutathione <=> methylglyoxal + glutathione [cytoplasm]. Genes: peg.2474
- Cystathionine L-homocysteine-lyase (deaminating) (rxn00950): D-cystathionine + H2O => L-homocysteine + pyruvate + NH4(+) [cytoplasm]. Genes: peg.4394
- L-Cysteine hydrogen-sulfide-lyase (deaminating; pyruvate-forming) (rxn00566): L-cysteine + H2O => hydrogen sulfide + H(+) + pyruvate + NH4(+) [cytoplasm]. Genes: peg.4394

Group: Lyases: carbon-sulfur lyases (EC 4.4)
